A KEGG organism pathway
Organism: Leptospira borgpetersenii L550 (Prokaryotes > Bacteria > Spirochaetota > Leptospira)
The steps and any description are KEGG's general ones. This genome's genes are matched to them by orthology.

## Reactions
* 3-Hydroxy-3-(4-methylpent-3-en-1-yl)glutaryl-CoA => 7-Methyl-3-oxo-6-octenoyl-CoA. 3-Hydroxy-3-(4-methylpent-3-en-1-yl)glutaryl-CoA <=> 7-Methyl-3-oxo-6-octenoyl-CoA + Acetate (R08090, EC 4.1.3.4). Catalysed by hydroxymethylglutaryl-CoA lyase: leuA-4 (LBL_2733).
* 7-Methyl-3-oxo-6-octenoyl-CoA => 5-Methylhex-4-enoyl-CoA. 7-Methyl-3-oxo-6-octenoyl-CoA + CoA <=> 5-Methylhex-4-enoyl-CoA + Acetyl-CoA (R08091, EC 2.3.1.16). Catalysed by acetyl-CoA acyltransferase: paaJ-3 (LBL_2014).
* 5-Methyl-3-oxo-4-hexenoyl-CoA => 3-Methylcrotonyl-CoA. 5-Methyl-3-oxo-4-hexenoyl-CoA + CoA <=> 3-Methylcrotonyl-CoA + Acetyl-CoA (R08095, EC 2.3.1.16). Catalysed by acetyl-CoA acyltransferase: paaJ-3.

This pathway is Pinene, camphor and geraniol degradation - Leptospira borgpetersenii L550.
KEGG pathway lbl00907
Class: Metabolism > Metabolism of terpenoids and polyketides
